MapMan bin: Chromatin organisation > chromatin structure > DNA wrapping > histone (H2A)
Species: Solanum lycopersicum
Database: MapMan bin assignment (MapMan store resource 539)
Identifier: 12.1.1.1
Parent bin: Chromatin organisation > chromatin structure > DNA wrapping

Genes assigned to this bin (30):
LOC138337027, LOC101255365, Solyc05g014830, Solyc11g028120, Solyc05g014810, LOC101262690, Solyc11g027890, LOC101263314, LOC101247665, Solyc05g014870, Solyc11g073250, Solyc05g014840, HTA6, Solyc05g150113, Solyc05g018486, LOC101256806, Solyc05g014820, LOC101248985, LOC101267931, Solyc05g014880, Solyc05g025980, LOC101264975, Solyc05g014860, LOC101260728, LOC101268740,
Solyc05g150134, LOC101265669, Solyc05g014940, Solyc06g084090, LOC101259842
